Peptidoglycan biosynthesis - Herbaspirillum seropedicae SmR1
KEGG pathway hse00550
Organism: Herbaspirillum seropedicae SmR1 (Prokaryotes > Bacteria > Betaproteobacteria > Herbaspirillum)
Genes are placed on KEGG's reference pathway by orthology. The organism may not use every step.
Class: Metabolism > Glycan biosynthesis and metabolism

Peptidoglycan is a macromolecule made of long aminosugar strands cross-linked by short peptides. It forms the cell wall in bacteria surrounding the cytoplasmic membrane. The glycan strands are typically comprised of repeating N-acetylglucosamine (GlcNAc) and N-acetylmuramic acid (MurNAc) disaccharides. Each MurNAc is linked to a peptide of three to five amino acid residues. Disaccharide subunits are first assembled on the cytoplasmic side of the bacterial membrane on a polyisoprenoid anchor (lipid I and II). Polymerization of disaccharide subunits by transglycosylases and cross-linking of glycan strands by transpeptidases occur on the other side of the membrane. Bacterial cell wall biosynthesis inhibitors form a major class of antibiotics.

## Reactions
- UDP-N-acetyl-alpha-D-glucosamine => UDP-N-acetyl-3-(1-carboxyvinyl)-D-glucosamine. Phosphoenolpyruvate + UDP-N-acetyl-alpha-D-glucosamine <=> UDP-N-acetyl-3-(1-carboxyvinyl)-D-glucosamine + Orthophosphate (R00660, EC 2.5.1.7). Catalysed by UDP-N-acetylglucosamine 1-carboxyvinyltransferase: murA (Hsero_4071), murA (Hsero_4502).
- UDP-N-acetyl-3-(1-carboxyvinyl)-D-glucosamine => UDP-N-acetylmuramate. UDP-N-acetylmuramate + NAD+ <=> UDP-N-acetyl-3-(1-carboxyvinyl)-D-glucosamine + NADH + H+ (R03191, EC 1.3.1.98). Catalysed by UDP-N-acetylmuramate dehydrogenase: murB (Hsero_1426).
- UDP-N-acetylmuramate => UDP-N-acetylmuramoyl-L-alanine. ATP + UDP-N-acetylmuramate + L-Alanine <=> ADP + Orthophosphate + UDP-N-acetylmuramoyl-L-alanine (R03193, EC 6.3.2.8). Catalysed by UDP-N-acetylmuramate--alanine ligase: murC (Hsero_0337).
- UDP-N-acetylmuramoyl-L-alanine => UDP-N-acetylmuramoyl-L-alanyl-D-glutamate. ATP + UDP-N-acetylmuramoyl-L-alanine + D-Glutamate <=> ADP + Orthophosphate + UDP-N-acetylmuramoyl-L-alanyl-D-glutamate (R02783, EC 6.3.2.9). Catalysed by UDP-N-acetylmuramoylalanine--D-glutamate ligase: murD (Hsero_0334).
- UDP-N-acetylmuramoyl-L-alanyl-gamma-D-glutamyl-L-lysine + D-Alanyl-D-alanine => UDPMurNAc(oyl-L-Ala-D-gamma-Glu-L-Lys-D-Ala-D-Ala). ATP + UDP-N-acetylmuramoyl-L-alanyl-gamma-D-glutamyl-L-lysine + D-Alanyl-D-alanine <=> ADP + Orthophosphate + UDPMurNAc(oyl-L-Ala-D-gamma-Glu-L-Lys-D-Ala-D-Ala) (R04573, EC 6.3.2.10). Catalysed by UDP-N-acetylmuramoyl-tripeptide--D-alanyl-D-alanine ligase: murF (Hsero_0332).
- UDPMurNAc(oyl-L-Ala-D-gamma-Glu-L-Lys-D-Ala-D-Ala) + di-trans,poly-cis-Undecaprenyl phosphate => MurAc(oyl-L-Ala-D-gamma-Glu-L-Lys-D-Ala-D-Ala)-diphospho-undecaprenol. UDPMurNAc(oyl-L-Ala-D-gamma-Glu-L-Lys-D-Ala-D-Ala) + di-trans,poly-cis-Undecaprenyl phosphate <=> UMP + MurAc(oyl-L-Ala-D-gamma-Glu-L-Lys-D-Ala-D-Ala)-diphospho-undecaprenol (R05629, EC 2.7.8.13). Catalysed by phospho-N-acetylmuramoyl-pentapeptide-transferase: mraY (Hsero_0333).
- MurAc(oyl-L-Ala-D-gamma-Glu-L-Lys-D-Ala-D-Ala)-diphospho-undecaprenol => Undecaprenyl-diphospho-N-acetylmuramoyl-(N-acetylglucosamine)-L-alanyl-gamma-D-glutamyl-L-lysyl-D-alanyl-D-alanine. MurAc(oyl-L-Ala-D-gamma-Glu-L-Lys-D-Ala-D-Ala)-diphospho-undecaprenol + UDP-N-acetyl-alpha-D-glucosamine <=> Undecaprenyl-diphospho-N-acetylmuramoyl-(N-acetylglucosamine)-L-alanyl-gamma-D-glutamyl-L-lysyl-D-alanyl-D-alanine + UDP (R05662, EC 2.4.1.227). Catalysed by UDP-N-acetylglucosamine--N-acetylmuramyl-(pentapeptide) pyrophosphoryl-undecaprenol N-acetylglucosamine transferase: murG (Hsero_0336).
- UDP-N-acetylmuramoyl-L-alanyl-D-glutamate => UDP-N-acetylmuramoyl-L-alanyl-gamma-D-glutamyl-meso-2,6-diaminopimelate. ATP + UDP-N-acetylmuramoyl-L-alanyl-D-glutamate + meso-2,6-Diaminoheptanedioate <=> ADP + Orthophosphate + UDP-N-acetylmuramoyl-L-alanyl-gamma-D-glutamyl-meso-2,6-diaminopimelate (R02788, EC 6.3.2.13). Catalysed by UDP-N-acetylmuramoyl-L-alanyl-D-glutamate--2,6-diaminopimelate ligase: murE (Hsero_0331).
- UDP-N-acetylmuramoyl-L-alanyl-gamma-D-glutamyl-meso-2,6-diaminopimelate + D-Alanyl-D-alanine => UDP-N-acetylmuramoyl-L-alanyl-D-glutamyl-6-carboxy-L-lysyl-D-alanyl-D-alanine. ATP + UDP-N-acetylmuramoyl-L-alanyl-gamma-D-glutamyl-meso-2,6-diaminopimelate + D-Alanyl-D-alanine <=> ADP + Orthophosphate + UDP-N-acetylmuramoyl-L-alanyl-D-glutamyl-6-carboxy-L-lysyl-D-alanyl-D-alanine (R04617, EC 6.3.2.10). Catalysed by UDP-N-acetylmuramoyl-tripeptide--D-alanyl-D-alanine ligase: murF.
- UDP-N-acetylmuramoyl-L-alanyl-D-glutamyl-6-carboxy-L-lysyl-D-alanyl-D-alanine + di-trans,poly-cis-Undecaprenyl phosphate => Undecaprenyl-diphospho-N-acetylmuramoyl-L-alanyl-D-glutamyl-meso-2,6-diaminopimeloyl-D-alanyl-D-alanine. UDP-N-acetylmuramoyl-L-alanyl-D-glutamyl-6-carboxy-L-lysyl-D-alanyl-D-alanine + di-trans,poly-cis-Undecaprenyl phosphate <=> UMP + Undecaprenyl-diphospho-N-acetylmuramoyl-L-alanyl-D-glutamyl-meso-2,6-diaminopimeloyl-D-alanyl-D-alanine (R05630, EC 2.7.8.13). Catalysed by phospho-N-acetylmuramoyl-pentapeptide-transferase: mraY.
- Undecaprenyl-diphospho-N-acetylmuramoyl-L-alanyl-D-glutamyl-meso-2,6-diaminopimeloyl-D-alanyl-D-alanine => Undecaprenyl-diphospho-N-acetylmuramoyl-(N-acetylglucosamine)-L-alanyl-D-glutamyl-meso-2,6-diaminopimeloyl-D-alanyl-D-alanine. Undecaprenyl-diphospho-N-acetylmuramoyl-L-alanyl-D-glutamyl-meso-2,6-diaminopimeloyl-D-alanyl-D-alanine + UDP-N-acetyl-alpha-D-glucosamine <=> Undecaprenyl-diphospho-N-acetylmuramoyl-(N-acetylglucosamine)-L-alanyl-D-glutamyl-meso-2,6-diaminopimeloyl-D-alanyl-D-alanine + UDP (R05032, EC 2.4.1.227). Catalysed by UDP-N-acetylglucosamine--N-acetylmuramyl-(pentapeptide) pyrophosphoryl-undecaprenol N-acetylglucosamine transferase: murG.
- UDP-N-acetyl-3-(1-carboxyvinyl)-D-glucosamine => UDP-N-acetylmuramate. UDP-N-acetylmuramate + NADP+ <=> UDP-N-acetyl-3-(1-carboxyvinyl)-D-glucosamine + NADPH + H+ (R03192, EC 1.3.1.98). Catalysed by UDP-N-acetylmuramate dehydrogenase: murB.
- D-Alanine <=> D-Alanyl-D-alanine. ATP + 2 D-Alanine <=> ADP + Orthophosphate + D-Alanyl-D-alanine (R01150, EC 6.3.2.4). Catalysed by D-alanine-D-alanine ligase: ddlB (Hsero_0338).
- trans,trans-Farnesyl diphosphate => di-trans,poly-cis-Undecaprenyl diphosphate. trans,trans-Farnesyl diphosphate + 8 Isopentenyl diphosphate <=> di-trans,poly-cis-Undecaprenyl diphosphate + 8 Diphosphate (R06447, EC 2.5.1.31). Catalysed by undecaprenyl diphosphate synthase: uppS (Hsero_2182).
- di-trans,poly-cis-Undecaprenyl diphosphate => di-trans,poly-cis-Undecaprenyl phosphate. di-trans,poly-cis-Undecaprenyl diphosphate + H2O <=> di-trans,poly-cis-Undecaprenyl phosphate + Orthophosphate (R05627, EC 3.6.1.27). Catalysed by undecaprenyl-diphosphatase: bacA (Hsero_0492), bacA (Hsero_0493).

## Other genes on the map
- ftsI (Hsero_0330): cell division FtsI protein/penicillin-binding protein 2 [K03587; EC 3.4.16.4]
- ftsW (Hsero_0335): rod shape-determining (RodA protein) transmembrane protein [K03588; EC 2.4.99.28]
- mtgA (Hsero_0402): monofunctional biosynthetic peptidoglycan transglycosylase protein [K03814; EC 2.4.99.28]
- mrcA (Hsero_1389): penicillin-binding 1 (peptidoglycan synthetase) transmembrane protein [K05366; EC 2.4.99.28, 3.4.16.4]
- pbpC (Hsero_2938): penicillin-binding 2 protein [K05367; EC 2.4.99.28]
- dacB (Hsero_3369): D-alanyl-D-alanine carboxipeptidase 3 (S13) family signal peptide protein [K07259; EC 3.4.16.4, 3.4.21.-]
- mrcA (Hsero_4179): penicillin-binding 1 (peptidoglycan synthetase) transmembrane protein [K05366; EC 2.4.99.28, 3.4.16.4]
- dacC (Hsero_4308): D-alanyl-D-alanine carboxypeptidase (penicillin-binding) transmembrane protein [K07258; EC 3.4.16.4]
- mrdA (Hsero_4665): cell division protein FtsI (peptidoglycan synthetase) protein [K05515; EC 3.4.16.4]
- ftsW (Hsero_4666): rod shape-determining (RodA protein) transmembrane protein [K05837; EC 2.4.99.28]

## Compounds on the reference map, across all species
UDP-N-acetyl-alpha-D-glucosamine; D-Alanine; trans,trans-Farnesyl diphosphate; UDP-N-acetylmuramoyl-L-alanyl-D-glutamate; D-Alanyl-D-alanine; UDP-N-acetylmuramate; UDP-N-acetylmuramoyl-L-alanine; di-trans,poly-cis-Undecaprenyl diphosphate; UDP-N-acetyl-3-(1-carboxyvinyl)-D-glucosamine; UDPMurNAc(oyl-L-Ala-D-gamma-Glu-L-Lys-D-Ala-D-Ala); MurAc(oyl-L-Ala-D-gamma-Glu-L-Lys-D-Ala-D-Ala)-diphospho-undecaprenol; UDP-N-acetylmuramoyl-L-alanyl-gamma-D-glutamyl-meso-2,6-diaminopimelate; UDP-N-acetylmuramoyl-L-alanyl-D-glutamyl-6-carboxy-L-lysyl-D-alanyl-D-alanine; UDP-N-acetylmuramoyl-L-alanyl-gamma-D-glutamyl-L-lysine; Undecaprenyl-diphospho-N-acetylmuramoyl-(N-acetylglucosamine)-L-alanyl-gamma-D-glutamyl-L-lysyl-D-alanyl-D-alanine; Undecaprenyl-diphospho-N-acetylmuramoyl-(N-acetylglucosamine)-L-alanyl-D-isoglutaminyl-L-lysyl-D-alanyl-D-alanine; Undecaprenyl-diphospho-N-acetylmuramoyl-(N-acetylglucosamine)-L-alanyl-D-isoglutaminyl-L-lysyl-(glycyl)5-D-alanyl-D-alanine; Crosslinked peptidoglycan; Undecaprenyl-diphospho-N-acetylmuramoyl-L-alanyl-D-glutamyl-meso-2,6-diaminopimeloyl-D-alanyl-D-alanine; Undecaprenyl-diphospho-N-acetylmuramoyl-(N-acetylglucosamine)-L-alanyl-D-glutamyl-meso-2,6-diaminopimeloyl-D-alanyl-D-alanine; Undecaprenyl-diphospho-N-acetylmuramoyl-(N-acetylglucosamine)-L-alanyl-D-isoglutaminyl-L-lysyl-(glycyl)-D-alanyl-D-alanine; Undecaprenyl-diphospho-N-acetylmuramoyl-(N-acetylglucosamine)-L-alanyl-D-isoglutaminyl-L-lysyl-(glycyl)3-D-alanyl-D-alanine; Undecaprenyl-diphospho-N-acetylmuramoyl-(N-acetylglucosamine)-L-alanyl-gamma-D-glutamyl-L-lysyl-(L-alanyl-L-alanyl)-D-alanyl-D-alanine; Undecaprenyl-diphospho-N-acetylmuramoyl-(N-acetylglucosamine)-L-alanyl-gamma-D-glutamyl-L-lysyl-(L-alanyl)-D-alanyl-D-alanine; di-trans,poly-cis-Undecaprenyl phosphate; di-trans,poly-cis-Undecaprenol; UDP-N-acetyl-alpha-D-muramoyl-L-alanyl-L-glutamate

## Related pathways
- D-Amino acid metabolism; Amino sugar and nucleotide sugar metabolism; Terpenoid backbone biosynthesis
